DNA replication - Rhizobium oryzihabitans
KEGG pathway roy03030
Organism: Rhizobium oryzihabitans (Prokaryotes > Bacteria > Alphaproteobacteria > Rhizobium)
The steps and any description are KEGG's general ones. This genome's genes are matched to them by orthology.
Class: Genetic Information Processing > Replication and repair

Genes
* dnaQ (G3A56_11595): DNA polymerase III subunit epsilon [K02342; EC 2.7.7.7]
* G3A56_15535: 3'-5' exonuclease [K02342; EC 2.7.7.7]
* G3A56_17045: 3'-5' exonuclease [K02342; EC 2.7.7.7]
* G3A56_26670: hypothetical protein [K02342; EC 2.7.7.7]
* G3A56_11155: DNA polymerase III subunit gamma/tau [K02343; EC 2.7.7.7]
* G3A56_03585: DNA polymerase III subunit delta' [K02341; EC 2.7.7.7]
* G3A56_12040: DNA polymerase III subunit delta [K02340; EC 2.7.7.7]
* G3A56_05280: DNA polymerase III subunit chi [K02339; EC 2.7.7.7]
* G3A56_09955: DNA polymerase III subunit beta [K02338; EC 2.7.7.7]
* G3A56_15110: DNA primase [K02316; EC 2.7.7.101]
* G3A56_03505: single-stranded DNA-binding protein [K03111]
* G3A56_20325: single-stranded DNA-binding protein [K03111]
* G3A56_03675: ribonuclease HI [K03469; EC 3.1.26.4]
* rnhA (G3A56_06935): ribonuclease HI [K03469; EC 3.1.26.4]
* G3A56_09190: ribonuclease HI [K03469; EC 3.1.26.4]
* G3A56_07480: ribonuclease HII [K03470; EC 3.1.26.4]
* ligA (G3A56_15510): NAD-dependent DNA ligase LigA [K01972; EC 6.5.1.2]
